Organism: Helianthus annuus
Source: MapMan bin assignment (PLAZA 5.0)

Genes assigned to this bin (5):
HanXRQChr09g0272291, HanXRQChr14g0450251, HanXRQChr09g0272301, HanXRQChr14g0450191, HanXRQChr16g0503691

MapMan bin: Carbohydrate metabolism > fermentation > acetic acid biosynthesis > aldehyde dehydrogenase (ALDH2B)
Identifier: 3.11.1.3
Parent bin: Carbohydrate metabolism > fermentation > acetic acid biosynthesis
